# O-Antigen nucleotide sugar biosynthesis - Molothrus ater (brown-headed cowbird)
KEGG pathway mate00541
Organism: Molothrus ater (brown-headed cowbird) (Eukaryotes > Animals > Birds > Passeriformes)
Projected from a reference pathway through KEGG orthologs, so not all of it need apply to this organism.
Only part of this genome's gene assignments is listed here.
Class: Metabolism > Glycan biosynthesis and metabolism

CMP-Neu5Ac/Neu5Gc biosynthesis, animals, UDP-GlcNAc => CMP-Neu5Ac => CMP-Neu5Gc (module M00955, complete in this genome):
(1) UDP-N-acetyl-alpha-D-glucosamine => N-Acetyl-D-mannosamine. UDP-N-acetyl-alpha-D-glucosamine + H2O <=> N-Acetyl-D-mannosamine + UDP (R00414, EC 3.2.1.183). Catalysed by bifunctional UDP-N-acetylglucosamine 2-epimerase / N-acetylmannosamine kinase: GNE (118699791).
(2) N-Acetyl-D-mannosamine => N-Acetyl-D-mannosamine 6-phosphate. ATP + N-Acetyl-D-mannosamine <=> ADP + N-Acetyl-D-mannosamine 6-phosphate (R02705, EC 2.7.1.60). Catalysed by bifunctional UDP-N-acetylglucosamine 2-epimerase / N-acetylmannosamine kinase: GNE.
(3) N-Acetyl-D-mannosamine 6-phosphate <=> N-Acetylneuraminate 9-phosphate. N-Acetylneuraminate 9-phosphate + Orthophosphate <=> N-Acetyl-D-mannosamine 6-phosphate + Phosphoenolpyruvate + H2O (R04435, EC 2.5.1.56, 2.5.1.57). Catalysed by sialic acid synthase: NANS (118699727).
(4) N-Acetylneuraminate 9-phosphate => N-Acetylneuraminate. N-Acetylneuraminate 9-phosphate + H2O <=> N-Acetylneuraminate + Orthophosphate (R01805, EC 3.1.3.29). Catalysed by N-acylneuraminate-9-phosphatase: NANP (118685497).
(5) N-Acetylneuraminate <=> CMP-N-acetylneuraminate. CTP + N-Acetylneuraminate <=> Diphosphate + CMP-N-acetylneuraminate (R01117, EC 2.7.7.43). Catalysed by N-acylneuraminate/3-deoxy-D-glycero-D-galacto-nononate cytidylyltransferase: CMAS (118700463).
(6) CMP-N-acetylneuraminate => CMP-N-glycoloylneuraminate. Reaction R01115.

GDP-L-Fuc biosynthesis, GDP-Man => GDP-L-Fuc (module M01016, complete in this genome):
(1) GDP-mannose => GDP-4-dehydro-6-deoxy-D-mannose. GDP-mannose <=> GDP-4-dehydro-6-deoxy-D-mannose + H2O (R00888, EC 4.2.1.47). Catalysed by GDPmannose 4,6-dehydratase: GMDS (118684110).
(2) GDP-4-dehydro-6-deoxy-D-mannose => GDP-L-fucose. GDP-L-fucose + NADP+ <=> GDP-4-dehydro-6-deoxy-D-mannose + NADPH + H+ (R05692, EC 1.1.1.271). Catalysed by GDP-L-fucose synthase: GFUS (118684286).

Further reactions:
  UDP-glucose => UDP-glucuronate. UDP-glucose + H2O + 2 NAD+ <=> UDP-glucuronate + 2 NADH + 2 H+ (R00286, EC 1.1.1.22). Catalysed by UDPglucose 6-dehydrogenase: UGDH (118686684).
  dTDP-glucose => dTDP-4-oxo-6-deoxy-D-glucose. dTDP-glucose <=> dTDP-4-oxo-6-deoxy-D-glucose + H2O (R06513, EC 4.2.1.46). Catalysed by dTDP-glucose 4,6-dehydratase: TGDS (118690671).
  D-Mannose 6-phosphate => 3-Deoxy-D-glycero-D-galacto-non-2-ulopyranosonate 9-phosphate. Phosphoenolpyruvate + D-Mannose 6-phosphate + H2O <=> 3-Deoxy-D-glycero-D-galacto-non-2-ulopyranosonate 9-phosphate + Orthophosphate (R11439, EC 2.5.1.132). Catalysed by sialic acid synthase: NANS.
  3-Deoxy-D-glycero-D-galacto-non-2-ulopyranosonate => CMP-3-deoxy-D-glycero-D-galacto-non-2-ulopyranosonate. CTP + 3-Deoxy-D-glycero-D-galacto-non-2-ulopyranosonate <=> Diphosphate + CMP-3-deoxy-D-glycero-D-galacto-non-2-ulopyranosonate (R11441, EC 2.7.7.92). Catalysed by N-acylneuraminate/3-deoxy-D-glycero-D-galacto-nononate cytidylyltransferase: CMAS.
  N-Glycoloyl-neuraminate <=> CMP-N-glycoloylneuraminate. CTP + N-Glycoloyl-neuraminate <=> Diphosphate + CMP-N-glycoloylneuraminate (R04215, EC 2.7.7.43). Catalysed by N-acylneuraminate/3-deoxy-D-glycero-D-galacto-nononate cytidylyltransferase: CMAS.
  N-Acetylneuraminate => N-Acetyl-D-mannosamine. N-Acetylneuraminate <=> N-Acetyl-D-mannosamine + Pyruvate (R01811, EC 4.1.3.3). Catalysed by N-acetylneuraminate lyase: NPL (118689818).
  D-Glucose 1-phosphate <=> UDP-glucose. UTP + D-Glucose 1-phosphate <=> Diphosphate + UDP-glucose (R00289, EC 2.7.7.9). Catalysed by UTP--glucose-1-phosphate uridylyltransferase: UGP2 (118685321).
  N-Acetyl-alpha-D-glucosamine 1-phosphate => UDP-N-acetyl-alpha-D-glucosamine. UTP + N-Acetyl-alpha-D-glucosamine 1-phosphate <=> Diphosphate + UDP-N-acetyl-alpha-D-glucosamine (R00416, EC 2.7.7.23). Catalysed by UDP-N-acetylglucosamine/UDP-N-acetylgalactosamine diphosphorylase: UAP1 (118689435), UAP1L1 (118693564).

Modules complete in this genome:
  CMP-Neu5Ac/Neu5Gc biosynthesis, animals, UDP-GlcNAc => CMP-Neu5Ac => CMP-Neu5Gc (M00955)
  GDP-L-Fuc biosynthesis, GDP-Man => GDP-L-Fuc (M01016)
